Heme O biosynthesis in Bradyrhizobium macuxiense

Class: Porphyrin-containing compound metabolism. Proteins placed by automatic annotation (unreviewed entries).

Sub-pathway: heme O from protoheme
Step 1 of 1: heme o synthase (EC 2.5.1.141). Genes: ctaB (AS156_16930, A0A120FJ86), ctaB (FBZ93_109125, A0A560LH74)
  heme b + (2E,6E)-farnesyl diphosphate + H2O = Fe(II)-heme o + diphosphate [RHEA:28070]
